One subsystem of Gut microbiome atlas model msp_0914, a genome-scale metabolic model of unclassified Ruminococcaceae (metagenomic species pangenome msp_0914): 4 reactions.
The model file names no subsystems; reactions are grouped by the subsystem or pathway that their identifiers have in BiGG, VMH, KEGG or MetaCyc, so a group may be only a fragment of its pathway.

- NADH + H+ + Urocortisone => NAD + Cortolone in the cytosol. Cortolone:NAD+ oxidoreductase (EC 1.1.1.53), no gene assigned.
- NADH + H+ + Urocortisol => NAD + Cortol in the cytosol. Cortol:NAD+ oxidoreductase (EC 1.1.1.53), no gene assigned.
- NADH + H+ + 5beta-Pregnane-3alpha,21-diol-11,20-dione => NAD + 3alpha,20alpha,21-Trihydroxy-5beta-pregnane-11-one in the cytosol. 3alpha,20alpha,21-Trihydroxy-5beta-pregnane-11-one:NAD+ (EC 1.1.1.53), no gene assigned.
- NADH + H+ + 3alpha-Hydroxy-5beta-pregnane-20-one => NAD + Diol in the cytosol. Pregnanediol:NAD+ oxidoreductase (EC 1.1.1.53), no gene assigned.

Subsystem: Steroid hormone biosynthesis